Organism: Davidia involucrata
Source: MapMan bin assignment (PLAZA 5.0)

Genes assigned to this bin (12):
Dinv36575, Dinv30739, Dinv24297, Dinv14203, Dinv41546, Dinv19052, Dinv30183, Dinv32260, Dinv11608, Dinv07250, Dinv28177, Dinv19382

MapMan bin: Solute transport > channels > VIC superfamily > voltage-gated potassium cation channel (AKT/SKOR/GORK)
Identifier: 24.3.2.2
Parent bin: Solute transport > channels > VIC superfamily
